A KEGG organism pathway
Organism: Neobacillus drentensis (Prokaryotes > Bacteria > Bacilli > Neobacillus)
Genes are placed on KEGG's reference pathway by orthology. The organism may not use every step.

[Reactions]
  L-Alanine <=> D-Alanine (R00401, EC 5.1.1.1). Catalysed by alanine racemase: alr (L1999_01290).
  D-Alanine => D-Alanyl-D-alanine. ATP + 2 D-Alanine <=> ADP + Orthophosphate + D-Alanyl-D-alanine (R01150, EC 6.3.2.4). Catalysed by D-alanine-D-alanine ligase: L1999_01210.
  D-Alanine => O-D-Alanyl-poly(ribitol phosphate). ATP + D-Alanine + Poly(ribitol phosphate) <=> AMP + Diphosphate + O-D-Alanyl-poly(ribitol phosphate) (R02718, EC 6.1.1.13). Catalysed by D-alanine--poly(phosphoribitol) ligase subunit 1: dltA (L1999_02485); D-alanine--poly(phosphoribitol) ligase subunit 2: dltC (L1999_02475).
  L-Aspartate <=> D-Aspartate (R00491, EC 5.1.1.13). Catalysed by aspartate racemase: L1999_01760.
  D-Glutamine => D-Glutamate. D-Glutamine + H2O <=> D-Glutamate + Ammonia (R01579, EC 3.5.1.2). Catalysed by glutaminase: glsA (L1999_10355); phosphoribosylformylglycinamidine synthase subunit PurQ / glutaminase: purQ (L1999_02195).
  D-Glutamate => UDP-N-acetylmuramoyl-L-alanyl-D-glutamate. ATP + UDP-N-acetylmuramoyl-L-alanine + D-Glutamate <=> ADP + Orthophosphate + UDP-N-acetylmuramoyl-L-alanyl-D-glutamate (R02783, EC 6.3.2.9). Catalysed by UDP-N-acetylmuramoylalanine--D-glutamate ligase: murD (L1999_08230).
  L-Glutamate <=> D-Glutamate (R00260, EC 5.1.1.3). Catalysed by glutamate racemase: racE (L1999_22750).
  D-Serine <=> Pyruvate. D-Serine <=> Pyruvate + Ammonia (R00221, EC 4.3.1.18). Catalysed by D-serine dehydratase: L1999_15740.
  LL-2,6-Diaminoheptanedioate <=> meso-2,6-Diaminoheptanedioate (R02735, EC 5.1.1.7). Catalysed by diaminopimelate epimerase: dapF (L1999_19535).
  meso-2,6-Diaminoheptanedioate => L-Lysine. meso-2,6-Diaminoheptanedioate <=> L-Lysine + CO2 (R00451, EC 4.1.1.20). Catalysed by diaminopimelate decarboxylase: lysA (L1999_20880).

The pathway described above: D-Amino acid metabolism - Neobacillus drentensis
KEGG pathway ndt00470
Class: Metabolism > Metabolism of other amino acids
